Organism: Danio rerio
Source: CellChatDB

Ligand -> receptor pairs (+ joins subunits):
- cadm1b -> cadm1b (cell-cell contact; PMID 24503895)
- cadm1b -> cadm1a (cell-cell contact; PMID 24503895)
- cadm1a -> cadm1b (cell-cell contact; PMID 24503895)
- cadm1a -> cadm1a (cell-cell contact; PMID 24503895)
- cadm3 -> cadm3 (cell-cell contact; KEGG: mmu04514)

Ligand-side genes: cadm1a; cadm1b; cadm3
Receptor genes: cadm1a; cadm1b; cadm3

Signalling family: CADM signalling